Fatty acid biosynthesis in Granulicella arctica

Class: Lipid metabolism. Proteins placed by automatic annotation (unreviewed entries).

Member: beta-ketoacyl-[acyl-carrier-protein] synthase III (EC 2.3.1.180). Genes: fabH (HDF17_003559, A0A7Y9PK66)
  malonyl-[ACP] + acetyl-CoA + H(+) = 3-oxobutanoyl-[ACP] + CO2 + CoA [RHEA:12080]
Member: 3-oxoacyl-[acyl-carrier-protein] reductase (EC 1.1.1.100). Genes: HDF17_003687 (A0A7Y9PK27)
  a (3R)-hydroxyacyl-[ACP] + NADP(+) = a 3-oxoacyl-[ACP] + NADPH + H(+) [RHEA:17397]
Member: beta-ketoacyl-[acyl-carrier-protein] synthase I (EC 2.3.1.41); beta-ketoacyl-[acyl-carrier-protein] synthase II (EC 2.3.1.179). Genes: HDF17_001077 (A0A7Y9TGI6)
  a fatty acyl-[ACP] + malonyl-[ACP] + H(+) = a 3-oxoacyl-[ACP] + holo-[ACP] + CO2 [RHEA:22836]
  (9Z)-hexadecenoyl-[ACP] + malonyl-[ACP] + H(+) = 3-oxo-(11Z)-octadecenoyl-[ACP] + holo-[ACP] + CO2 [RHEA:55040]
Other members. Genes: acpP (HDF17_001985, A0A7Y9PH72), acpP (HDF17_001078, A0A7Y9TFH4), HDF17_002625 (A0A7Y9THV6)
